Lipid A biosynthesis in Rugamonas DEMB1

Genome GCF_029834475.1 (Betaproteobacteria); 8 of 9 orthologous groups present.

- LpxA, Acyl-[acyl carrier protein]--UDP-N-acetylglucosamine O-acyltransferase (COG1043; EC 2.3.1.129): QC826_RS16270 (WP_279761575.1, 262 aa), QC826_RS30730 (WP_279763802.1, 254 aa)
  a (3R)-hydroxyacyl-[ACP] + UDP-N-acetyl-alpha-D-glucosamine = a UDP-3-O-[(3R)-3-hydroxyacyl]-N-acetyl-alpha-D-glucosamine + holo-[ACP]
- LpxC, UDP-3-O-acyl-N-acetylglucosamine deacetylase (COG0774; EC 3.5.1.108): QC826_RS24085 (WP_093388265.1, 311 aa)
  a UDP-3-O-[(3R)-3-hydroxyacyl]-N-acetyl-alpha-D-glucosamine + H2O = a UDP-3-O-[(3R)-3-hydroxyacyl]-alpha-D-glucosamine + acetate
- LpxD, UDP-3-O-[3-hydroxymyristoyl] glucosamine N-acyltransferase (COG1044; EC 2.3.1.191): QC826_RS16280 (WP_279761577.1, 351 aa)
  a UDP-3-O-[(3R)-3-hydroxyacyl]-alpha-D-glucosamine + a (3R)-hydroxyacyl-[ACP] = a UDP-2-N,3-O-bis[(3R)-3-hydroxyacyl]-alpha-D-glucosamine + holo-[ACP] + H(+)
- LpxB, Lipid A disaccharide synthetase (COG0763; EC 2.4.1.182): QC826_RS16265 (WP_279761574.1, 388 aa)
  a lipid X + a UDP-2-N,3-O-bis[(3R)-3-hydroxyacyl]-alpha-D-glucosamine = a lipid A disaccharide + UDP + H(+)
- LpxK, Tetraacyldisaccharide-1-P 4'-kinase (Lipid A 4'-kinase) (COG1663; EC 2.7.1.130): QC826_RS21555 (WP_279762364.1, 373 aa)
  a lipid A disaccharide + ATP = a lipid IVA + ADP + H(+)
- KdsB, CMP-2-keto-3-deoxyoctulosonic acid synthetase (COG1212; EC 2.7.7.38): QC826_RS21545 (WP_279762363.1, 259 aa)
  3-deoxy-alpha-D-manno-oct-2-ulosonate + CTP = CMP-3-deoxy-beta-D-manno-octulosonate + diphosphate
- KdtA, 3-deoxy-D-manno-octulosonic-acid transferase (COG1519; EC 2.4.99.12;EC 2.4.99.13): QC826_RS02945 (WP_279764328.1, 435 aa)
  a lipid IVA + CMP-3-deoxy-beta-D-manno-octulosonate = an alpha-Kdo-(2->6)-lipid IVA + CMP + H(+); an alpha-Kdo-(2->6)-lipid IVA + CMP-3-deoxy-beta-D-manno-octulosonate = an alpha-Kdo-(2->4)-alpha-Kdo-(2->6)-lipid IVA + CMP + H(+)
- LpxP, Palmitoleoyl-ACP: Kdo2-lipid-IV acyltransferase (COG1560; EC 2.3.1.242): QC826_RS27925 (WP_279763335.1, 292 aa), QC826_RS27930 (WP_279763336.1, 293 aa)
  (9Z)-hexadecenoyl-[ACP] + alpha-Kdo-(2->4)-alpha-Kdo-(2->6)-lipid IVA (E. coli) = (9Z)-hexadecenoyl-(Kdo)2-lipid IVA (E. coli) + holo-[ACP]
Not found in this genome: KdsA (COG2877)
